Organism: Lonicera japonica
Source: MapMan bin assignment (PLAZA 5.0)

Genes assigned to this bin (2):
- Lj2C219G10
- Lj8A264T56

MapMan bin: Chromatin organisation > nucleosome remodeling > SWI/SNF chromatin remodeling complexes > plant-specific components > component G2481-1
Identifier: 12.4.1.3.2
Parent bin: Chromatin organisation > nucleosome remodeling > SWI/SNF chromatin remodeling complexes > plant-specific components
